Pathway: Lysine biosynthesis - Caldicellulosiruptor morganii
KEGG pathway cmor00300
Organism: Caldicellulosiruptor morganii (Prokaryotes > Bacteria > other Bacillota > Caldicellulosiruptor)
Derived from the reference map by orthology, which does not show that the pathway is active here.
Class: Metabolism > Amino acid metabolism

Lysine biosynthesis, DAP aminotransferase pathway, aspartate => lysine (module M00527, complete in this genome)
1. L-Aspartate => 4-Phospho-L-aspartate. ATP + L-Aspartate <=> ADP + 4-Phospho-L-aspartate (R00480, EC 2.7.2.4). Catalysed by aspartate kinase: OTK00_000695.
2. 4-Phospho-L-aspartate => L-Aspartate 4-semialdehyde. L-Aspartate 4-semialdehyde + Orthophosphate + NADP+ <=> 4-Phospho-L-aspartate + NADPH + H+ (R02291, EC 1.2.1.11). Catalysed by aspartate-semialdehyde dehydrogenase: OTK00_001577.
3. L-Aspartate 4-semialdehyde => (2S,4S)-4-Hydroxy-2,3,4,5-tetrahydrodipicolinate. L-Aspartate 4-semialdehyde + Pyruvate <=> (2S,4S)-4-Hydroxy-2,3,4,5-tetrahydrodipicolinate + H2O (R10147, EC 4.3.3.7). Catalysed by 4-hydroxy-tetrahydrodipicolinate synthase: dapA (OTK00_001578).
4. (2S,4S)-4-Hydroxy-2,3,4,5-tetrahydrodipicolinate => 2,3,4,5-Tetrahydrodipicolinate. 2,3,4,5-Tetrahydrodipicolinate + NAD+ + H2O <=> (2S,4S)-4-Hydroxy-2,3,4,5-tetrahydrodipicolinate + NADH + H+ (R04198, EC 1.17.1.8). Catalysed by 4-hydroxy-tetrahydrodipicolinate reductase: dapB (OTK00_001579). Alternatively: 2,3,4,5-Tetrahydrodipicolinate + NADP+ + H2O <=> (2S,4S)-4-Hydroxy-2,3,4,5-tetrahydrodipicolinate + NADPH + H+ (R04199, EC 1.17.1.8). Catalysed by 4-hydroxy-tetrahydrodipicolinate reductase: dapB.
5. 2,3,4,5-Tetrahydrodipicolinate <=> LL-2,6-Diaminoheptanedioate. LL-2,6-Diaminoheptanedioate + 2-Oxoglutarate <=> 2,3,4,5-Tetrahydrodipicolinate + L-Glutamate + H2O (R07613, EC 2.6.1.83). Catalysed by LL-diaminopimelate aminotransferase: OTK00_000460.
6. LL-2,6-Diaminoheptanedioate <=> meso-2,6-Diaminoheptanedioate (R02735, EC 5.1.1.7). Catalysed by diaminopimelate epimerase: dapF (OTK00_000669), dapF (OTK00_001890).
7. meso-2,6-Diaminoheptanedioate => L-Lysine. meso-2,6-Diaminoheptanedioate <=> L-Lysine + CO2 (R00451, EC 4.1.1.20). Catalysed by diaminopimelate decarboxylase: lysA (OTK00_000607).

Lysine biosynthesis, succinyl-DAP pathway, aspartate => lysine (module M00016, partly present)
1. L-Aspartate => 4-Phospho-L-aspartate. Reaction R00480 (OTK00_000695), as in step 1 of module M00527.
2. 4-Phospho-L-aspartate => L-Aspartate 4-semialdehyde. Reaction R02291 (OTK00_001577), as in step 2 of module M00527.
3. L-Aspartate 4-semialdehyde => (2S,4S)-4-Hydroxy-2,3,4,5-tetrahydrodipicolinate. Reaction R10147 (dapA), as in step 3 of module M00527.
4. (2S,4S)-4-Hydroxy-2,3,4,5-tetrahydrodipicolinate => 2,3,4,5-Tetrahydrodipicolinate. Reaction R04198 (dapB), as in step 4 of module M00527. Alternatively: Reaction R04199 (dapB), as in step 4 of module M00527.
5. 2,3,4,5-Tetrahydrodipicolinate => N-Succinyl-2-L-amino-6-oxoheptanedioate. Reaction R04365. No gene is listed for this step.
6. N-Succinyl-2-L-amino-6-oxoheptanedioate <=> N-Succinyl-LL-2,6-diaminoheptanedioate. N-Succinyl-LL-2,6-diaminoheptanedioate + 2-Oxoglutarate <=> N-Succinyl-2-L-amino-6-oxoheptanedioate + L-Glutamate (R04475, EC 2.6.1.17). Catalysed by acetylornithine/N-succinyldiaminopimelate aminotransferase: OTK00_000781.
7. N-Succinyl-LL-2,6-diaminoheptanedioate => LL-2,6-Diaminoheptanedioate. N-Succinyl-LL-2,6-diaminoheptanedioate + H2O <=> Succinate + LL-2,6-Diaminoheptanedioate (R02734, EC 3.5.1.18). Catalysed by succinyl-diaminopimelate desuccinylase: pepV (OTK00_000230).
8. LL-2,6-Diaminoheptanedioate <=> meso-2,6-Diaminoheptanedioate. Reaction R02735 (dapF), as in step 6 of module M00527.
9. meso-2,6-Diaminoheptanedioate => L-Lysine. Reaction R00451 (lysA), as in step 7 of module M00527.

Further reactions
- meso-2,6-Diaminoheptanedioate => UDP-N-acetylmuramoyl-L-alanyl-gamma-D-glutamyl-meso-2,6-diaminopimelate. ATP + UDP-N-acetylmuramoyl-L-alanyl-D-glutamate + meso-2,6-Diaminoheptanedioate <=> ADP + Orthophosphate + UDP-N-acetylmuramoyl-L-alanyl-gamma-D-glutamyl-meso-2,6-diaminopimelate (R02788, EC 6.3.2.13). Catalysed by UDP-N-acetylmuramoyl-L-alanyl-D-glutamate--2,6-diaminopimelate ligase: OTK00_000596.
- UDP-N-acetylmuramoyl-L-alanyl-gamma-D-glutamyl-meso-2,6-diaminopimelate => UDP-N-acetylmuramoyl-L-alanyl-D-glutamyl-6-carboxy-L-lysyl-D-alanyl-D-alanine. ATP + UDP-N-acetylmuramoyl-L-alanyl-gamma-D-glutamyl-meso-2,6-diaminopimelate + D-Alanyl-D-alanine <=> ADP + Orthophosphate + UDP-N-acetylmuramoyl-L-alanyl-D-glutamyl-6-carboxy-L-lysyl-D-alanyl-D-alanine (R04617, EC 6.3.2.10). Catalysed by UDP-N-acetylmuramoyl-tripeptide--D-alanyl-D-alanine ligase: OTK00_000597.
- L-Homoserine <=> L-Aspartate 4-semialdehyde. L-Homoserine + NAD+ <=> L-Aspartate 4-semialdehyde + NADH + H+ (R01773, EC 1.1.1.3). Catalysed by homoserine dehydrogenase: OTK00_000697.
- L-Homoserine <=> L-Aspartate 4-semialdehyde. L-Homoserine + NADP+ <=> L-Aspartate 4-semialdehyde + NADPH + H+ (R01775, EC 1.1.1.3). Catalysed by homoserine dehydrogenase: OTK00_000697.

Modules complete in this genome
- Lysine biosynthesis, DAP aminotransferase pathway, aspartate => lysine (M00527)
